Organism: Pseudomonas saudiphocaensis. Proteins placed by automatic annotation (unreviewed entries).

Member: preQ1 synthase (EC 1.7.1.13). Genes: queF (BN1079_01250, A0A078LRQ9)
  7-aminomethyl-7-carbaguanine + 2 NADP(+) = 7-cyano-7-carbaguanine + 2 NADPH + 3 H(+) [RHEA:13409]
Member: tRNA-guanosine(34) preQ1 transglycosylase (EC 2.4.2.29). Genes: tgt (BN1079_01326, A0A078LUN3)
  7-aminomethyl-7-carbaguanine + guanosine(34) in tRNA = 7-aminomethyl-7-carbaguanosine(34) in tRNA + guanine [RHEA:24104]
Member: S-adenosylmethionine:tRNA ribosyltransferase-isomerase (EC 2.4.99.17). Genes: queA (BN1079_01327, A0A078LNF0)
  7-aminomethyl-7-carbaguanosine(34) in tRNA + S-adenosyl-L-methionine = epoxyqueuosine(34) in tRNA + adenine + L-methionine + 2 H(+) [RHEA:32155]
Member: epoxyqueuosine reductase (EC 1.17.99.6). Genes: queG (BN1079_01762, A0A078LX74)
  epoxyqueuosine(34) in tRNA + AH2 = queuosine(34) in tRNA + A + H2O [RHEA:32159]

Pathway: tRNA-queuosine biosynthesis (trna modification) in Pseudomonas saudiphocaensis.
